5-phospho-alpha-D-ribose 1-diphosphate biosynthesis in Actinokineospora auranticolor

Class: Metabolic intermediate biosynthesis. Proteins placed by automatic annotation (unreviewed entries).

Sub-pathway: 5-phospho-alpha-D-ribose 1-diphosphate from D-ribose 5-phosphate (route I)
Step 1 of 1: ribose-phosphate diphosphokinase (EC 2.7.6.1). Genes: prs (CLV40_102252, A0A2S6GYM9)
  D-ribose 5-phosphate + ATP = 5-phospho-alpha-D-ribose 1-diphosphate + AMP + H(+) [RHEA:15609]
